Pathway: Sulfoquinovose metabolism - Cupriavidus basilensis
KEGG pathway cbw00566
Organism: Cupriavidus basilensis (Prokaryotes > Bacteria > Betaproteobacteria > Cupriavidus)
The steps and any description are KEGG's general ones. This genome's genes are matched to them by orthology.

Reactions:
- Links (S)-3-Sulfolactate and 3-Sulfopyruvate. (S)-3-Sulfolactate + NAD+ <=> 3-Sulfopyruvate + NADH + H+ (R05693, EC 1.1.1.310). Catalysed by (S)-sulfolactate dehydrogenase: RR42_m0458.
- (2R)-3-Sulfolactate <=> 3-Sulfopyruvate. (2R)-3-Sulfolactate + NAD+ <=> 3-Sulfopyruvate + NADH + H+ (R07136, EC 1.1.1.37). Catalysed by malate dehydrogenase: RR42_m2937.
- Links (2R)-3-Sulfolactate and 3-Sulfopyruvate. (2R)-3-Sulfolactate + NADP+ <=> 3-Sulfopyruvate + NADPH + H+ (R07137, EC 1.1.1.338). Catalysed by (2R)-3-sulfolactate dehydrogenase (NADP+): RR42_m0457.
- Links (2R)-3-Sulfolactate and Pyruvate. (2R)-3-Sulfolactate <=> Pyruvate + HSO3- (R07633, EC 4.4.1.24). Catalysed by (2R)-sulfolactate sulfo-lyase subunit alpha: RR42_m0460; (2R)-sulfolactate sulfo-lyase subunit beta: RR42_m0459.
